Glycerol degradation via glycerol kinase pathway in Gemella haemolysans ATCC 10379

Class: Polyol metabolism. Proteins placed by automatic annotation (unreviewed entries).

Sub-pathway: sn-glycerol 3-phosphate from glycerol
Step 1 of 1: glycerol kinase (EC 2.7.1.30). Genes: glpK (GEMHA0001_0897, C5NW86)
  glycerol + ATP = sn-glycerol 3-phosphate + ADP + H(+) [RHEA:21644]
